A KEGG organism pathway
Organism: Candidatus Hamiltonella defensa (Acyrthosiphon pisum) (Prokaryotes > Bacteria > Enterobacteria > Williamhamiltonella)
Projected from a reference pathway through KEGG orthologs, so not all of it need apply to this organism.

Reactions:
* D-Glucose 1-phosphate => UDP-glucose. UTP + D-Glucose 1-phosphate <=> Diphosphate + UDP-glucose (R00289, EC 2.7.7.9). Catalysed by UTP--glucose-1-phosphate uridylyltransferase: galU (HDEF_0041).
* D-Glucose 6-phosphate <=> D-Fructose 6-phosphate (R00771, EC 5.3.1.9). Catalysed by glucose-6-phosphate isomerase: pgi (HDEF_0049).
* alpha,alpha-Trehalose => alpha,alpha'-Trehalose 6-phosphate. alpha,alpha-Trehalose + Protein N(pi)-phospho-L-histidine <=> alpha,alpha'-Trehalose 6-phosphate + Protein histidine (R02780, EC 2.7.1.201). Catalysed by sugar PTS system EIIA component: crr (HDEF_0322).
* Maltose => Maltose 6'-phosphate. Protein N(pi)-phospho-L-histidine + Maltose <=> Protein histidine + Maltose 6'-phosphate (R04111, EC 2.7.1.208). Catalysed by sugar PTS system EIIA component: crr.

The pathway described above: Starch and sucrose metabolism - Candidatus Hamiltonella defensa (Acyrthosiphon pisum)
KEGG pathway hde00500
Class: Metabolism > Carbohydrate metabolism
